EMBL GEMs Bartonella bacilliformis KC583 KC583 ATCC 35685: Glycerophospholipid metabolism
Organism: Bartonella bacilliformis KC583 KC583 ATCC 35685
100 reactions and 10 genes.
The model file names no subsystems; reactions are grouped by the subsystem or pathway that their identifiers have in BiGG, VMH, KEGG or MetaCyc, so a group may be only a fragment of its pathway.

1. 2-acyl-glycerophospho-ethanolamine acyltransferase (n-C12:0) (2AGPEAT120)
   2-Acyl-sn-glycero-3-phosphoethanolamine (n-C12:0) + ATP + Dodecanoate (n-C12:0) => AMP + Phosphatidylethanolamine (didodecanoyl, n-C12:0) + Diphosphate  (cytosol)

2. Acyl-(acyl carrier protein):phosphate acyltransferase (C12:0) (ACPPAT120)
   Dodecanoyl-ACP (n-C12:0ACP) + H+ + Phosphate => Acyl carrier protein + Dodecanoly-phosphate (n-C12:0)  (cytosol)
   Genes: plsX or (BARBAKC583_RS02405 and plsX)

3. Acyl-phosphate:glycerol-3-phosphate acyltransferase (C12:0) (APG3PAT120)
   Dodecanoly-phosphate (n-C12:0) + Glycerol 3-phosphate => 1-dodecanoyl-sn-glycerol 3-phosphate + H+ + Phosphate  (cytosol)
   Genes: plsY

4. 1-tetradecanoyl-sn-glycerol 3-phosphate O-acyltransferase (n-C12:0) (AGPAT120), EC 2.3.1.51
   1-dodecanoyl-sn-glycerol 3-phosphate + Dodecanoyl-ACP (n-C12:0ACP) => Acyl carrier protein + 1,2-didodecanoyl-sn-glycerol 3-phosphate  (cytosol)

5. CDP-diacylglycerol synthetase (n-C12:0) (DASYN120), EC 2.7.7.41
   CTP + H+ + 1,2-didodecanoyl-sn-glycerol 3-phosphate => CDP-1,2-didodecanoylglycerol + Diphosphate  (cytosol)
   Genes: BARBAKC583_RS02820

6. Phosphatidylglycerol synthase (n-C12:0) (PGSA120), EC 2.7.8.5
   CDP-1,2-didodecanoylglycerol + Glycerol 3-phosphate => CMP + H+ + Phosphatidylglycerophosphate (didodecanoyl, n-C12:0)  (cytosol)
   Genes: pgsA

7. Phosphatidylglycerol phosphate phosphatase (n-C14:0) (PGPP120), EC 3.1.3.27
   H2O + Phosphatidylglycerophosphate (didodecanoyl, n-C12:0) => Phosphatidylglycerol (didodecanoyl, n-C12:0) + Phosphate  (cytosol)

8. Acyl-(acyl carrier protein):phosphate acyltransferase (C14:0) (ACPPAT140)
   H+ + Myristoyl-ACP (n-C14:0ACP) + Phosphate => Acyl carrier protein + Tetradecanoyl-phosphate (n-C14:0)  (cytosol)
   Genes: plsX or (BARBAKC583_RS02405 and plsX)

9. Acyl-phosphate:glycerol-3-phosphate acyltransferase (C14:0) (APG3PAT140)
   Glycerol 3-phosphate + Tetradecanoyl-phosphate (n-C14:0) => 1-tetradecanoyl-sn-glycerol 3-phosphate + H+ + Phosphate  (cytosol)
   Genes: plsY

10. 1-tetradecanoyl-sn-glycerol 3-phosphate O-acyltransferase (n-C14:0) (AGPAT140), EC 2.3.1.51
   1-tetradecanoyl-sn-glycerol 3-phosphate + Myristoyl-ACP (n-C14:0ACP) => Acyl carrier protein + 1,2-ditetradecanoyl-sn-glycerol 3-phosphate  (cytosol)

11. CDP-diacylglycerol synthetase (n-C14:0) (DASYN140), EC 2.7.7.41
   CTP + H+ + 1,2-ditetradecanoyl-sn-glycerol 3-phosphate => CDP-1,2-ditetradecanoylglycerol + Diphosphate  (cytosol)
   Genes: BARBAKC583_RS02820

12. Phosphatidylglycerol synthase (n-C14:0) (PGSA140)
   CDP-1,2-ditetradecanoylglycerol + Glycerol 3-phosphate => CMP + H+ + Phosphatidylglycerophosphate (ditetradecanoyl, n-C14:0)  (cytosol)
   Genes: pgsA

13. Phosphatidylserine syntase (n-C14:0) (PSSA140)
   CDP-1,2-ditetradecanoylglycerol + L-Serine => CMP + H+ + Phosphatidylserine (ditetradecanoyl, n-C14:0)  (cytosol)

14. Phosphatidylserine decarboxylase (n-C14:0) (PSD140)
   H+ + Phosphatidylserine (ditetradecanoyl, n-C14:0) => CO2 + Phosphatidylethanolamine (ditetradecanoyl, n-C14:0)  (cytosol)
   Genes: BARBAKC583_RS02330

15. Acyl-(acyl carrier protein):phosphate acyltransferase (C14:1) (ACPPAT141)
   H+ + Phosphate + Cis-tetradec-7-enoyl-[acyl-carrier protein] (n-C14:1) => Acyl carrier protein + Tetradecanoyl-phosphate (n-C14:1)  (cytosol)
   Genes: plsX or (BARBAKC583_RS02405 and plsX)

16. Acyl-phosphate:glycerol-3-phosphate acyltransferase (C14:1) (APG3PAT141)
   Glycerol 3-phosphate + Tetradecanoyl-phosphate (n-C14:1) => 1-tetradec-7-enoyl-sn-glycerol 3-phosphate + H+ + Phosphate  (cytosol)
   Genes: plsY

17. 1-tetradec-7-enoyl-sn-glycerol 3-phosphate O-acyltransferase (n-C14:1) (AGPAT141), EC 2.3.1.51
   1-tetradec-7-enoyl-sn-glycerol 3-phosphate + Cis-tetradec-7-enoyl-[acyl-carrier protein] (n-C14:1) => Acyl carrier protein + 1,2-ditetradec-7-enoyl-sn-glycerol 3-phosphate  (cytosol)

18. CDP-diacylglycerol synthetase (n-C14:1) (DASYN141), EC 2.7.7.41
   CTP + H+ + 1,2-ditetradec-7-enoyl-sn-glycerol 3-phosphate => CDP-1,2-ditetradec-7-enoylglycerol + Diphosphate  (cytosol)
   Genes: BARBAKC583_RS02820

19. Phosphatidylglycerol synthase (n-C14:1) (PGSA141)
   CDP-1,2-ditetradec-7-enoylglycerol + Glycerol 3-phosphate => CMP + H+ + Phosphatidylglycerophosphate (ditetradec-7-enoyl, n-C14:1)  (cytosol)
   Genes: pgsA

20. Acyl-(acyl carrier protein):phosphate acyltransferase (C16:0) (ACPPAT160)
   H+ + Palmitoyl-ACP (n-C16:0ACP) + Phosphate => Acyl carrier protein + Hexadecanoyl-phosphate (n-C16:0)  (cytosol)
   Genes: plsX or (BARBAKC583_RS02405 and plsX)

21. Acyl-phosphate:glycerol-3-phosphate acyltransferase (C16:0) (APG3PAT160)
   Glycerol 3-phosphate + Hexadecanoyl-phosphate (n-C16:0) => 1-hexadecanoyl-sn-glycerol 3-phosphate + H+ + Phosphate  (cytosol)
   Genes: plsY

22. 1-hexadecanoyl-sn-glycerol 3-phosphate O-acyltransferase (n-C16:0) (AGPAT160), EC 2.3.1.51
   1-hexadecanoyl-sn-glycerol 3-phosphate + Palmitoyl-ACP (n-C16:0ACP) => Acyl carrier protein + 1,2-dihexadecanoyl-sn-glycerol 3-phosphate  (cytosol)
   Genes: BARBAKC583_RS00225

23. CDP-diacylglycerol synthetase (n-C16:0) (DASYN160), EC 2.7.7.41
   CTP + H+ + 1,2-dihexadecanoyl-sn-glycerol 3-phosphate => CDP-1,2-dihexadecanoylglycerol + Diphosphate  (cytosol)
   Genes: BARBAKC583_RS02820

24. Phosphatidylglycerol synthase (n-C16:0) (PGSA160), EC 2.7.8.5
   CDP-1,2-dihexadecanoylglycerol + Glycerol 3-phosphate => CMP + H+ + Phosphatidylglycerophosphate (dihexadecanoyl, n-C16:0)  (cytosol)
   Genes: pgsA

25. Phosphatidylserine syntase (n-C16:0) (PSSA160), EC 2.7.8.8
   CDP-1,2-dihexadecanoylglycerol + L-Serine => CMP + H+ + Phosphatidylserine (dihexadecanoyl, n-C16:0)  (cytosol)
   Genes: pssA

26. Phosphatidylserine decarboxylase (n-C16:0) (PSD160), EC 4.1.1.65
   H+ + Phosphatidylserine (dihexadecanoyl, n-C16:0) => CO2 + Phosphatidylethanolamine (dihexadecanoyl, n-C16:0)  (cytosol)
   Genes: BARBAKC583_RS02330

27. Acyl-(acyl carrier protein):phosphate acyltransferase (C16:1) (ACPPAT161)
   H+ + Cis-hexadec-9-enoyl-[acyl-carrier protein] (n-C16:1) + Phosphate => Acyl carrier protein + Hexadecanoyl-phosphate (n-C16:1)  (cytosol)
   Genes: plsX or (BARBAKC583_RS02405 and plsX)

28. Acyl-phosphate:glycerol-3-phosphate acyltransferase (C16:1) (APG3PAT161)
   Glycerol 3-phosphate + Hexadecanoyl-phosphate (n-C16:1) => 1-hexadec-9-enoyl-sn-glycerol 3-phosphate + H+ + Phosphate  (cytosol)
   Genes: plsY

29. 1-hexadec-7-enoyl-sn-glycerol 3-phosphate O-acyltransferase (n-C16:1) (AGPAT161), EC 2.3.1.51
   1-hexadec-9-enoyl-sn-glycerol 3-phosphate + Cis-hexadec-9-enoyl-[acyl-carrier protein] (n-C16:1) => Acyl carrier protein + 1,2-dihexadec-9-enoyl-sn-glycerol 3-phosphate  (cytosol)

30. CDP-diacylglycerol synthetase (n-C16:1) (DASYN161), EC 2.7.7.41
   CTP + H+ + 1,2-dihexadec-9-enoyl-sn-glycerol 3-phosphate => CDP-1,2-dihexadec-9-enoylglycerol + Diphosphate  (cytosol)
   Genes: BARBAKC583_RS02820

31. Phosphatidylglycerol synthase (n-C16:1) (PGSA161), EC 2.7.8.5
   CDP-1,2-dihexadec-9-enoylglycerol + Glycerol 3-phosphate => CMP + H+ + Phosphatidylglycerophosphate (dihexadec-9-enoyl, n-C16:1)  (cytosol)
   Genes: pgsA

32. Phosphatidylglycerol phosphate phosphatase (n-C16:1) (PGPP161), EC 3.1.3.27
   H2O + Phosphatidylglycerophosphate (dihexadec-9-enoyl, n-C16:1) => Phosphatidylglycerol (dihexadec-9-enoyl, n-C16:1) + Phosphate  (cytosol)

33. Acyl-(acyl carrier protein):phosphate acyltransferase (C18:0) (ACPPAT180)
   H+ + Octadecanoyl-ACP (n-C18:0ACP) + Phosphate => Acyl carrier protein + Octadecanoyl-phosphate (n-C18:0)  (cytosol)
   Genes: plsX or (BARBAKC583_RS02405 and plsX)

34. Acyl-phosphate:glycerol-3-phosphate acyltransferase (C18:0) (APG3PAT180)
   Glycerol 3-phosphate + Octadecanoyl-phosphate (n-C18:0) => 1-octadecanoyl-sn-glycerol 3-phosphate + H+ + Phosphate  (cytosol)
   Genes: plsY

35. 1-octadecanoyl-sn-glycerol 3-phosphate O-acyltransferase (n-C18:0) (AGPAT180), EC 2.3.1.51
   1-octadecanoyl-sn-glycerol 3-phosphate + Octadecanoyl-ACP (n-C18:0ACP) => Acyl carrier protein + 1,2-dioctadecanoyl-sn-glycerol 3-phosphate  (cytosol)

36. CDP-diacylglycerol synthetase (n-C18:0) (DASYN180), EC 2.7.7.41
   CTP + H+ + 1,2-dioctadecanoyl-sn-glycerol 3-phosphate => CDP-1,2-dioctadecanoylglycerol + Diphosphate  (cytosol)
   Genes: BARBAKC583_RS02820

37. Phosphatidylglycerol synthase (n-C18:0) (PGSA180), EC 2.7.8.5
   CDP-1,2-dioctadecanoylglycerol + Glycerol 3-phosphate => CMP + H+ + Phosphatidylglycerophosphate (dioctadecanoyl, n-C18:0)  (cytosol)
   Genes: pgsA

38. Phosphatidylserine syntase (n-C18:0) (PSSA180), EC 2.7.8.8
   CDP-1,2-dioctadecanoylglycerol + L-Serine => CMP + H+ + Phosphatidylserine (dioctadecanoyl, n-C18:0)  (cytosol)
   Genes: pssA

39. Phosphatidylserine decarboxylase (n-C18:0) (PSD180), EC 4.1.1.65
   H+ + Phosphatidylserine (dioctadecanoyl, n-C18:0) => CO2 + Phosphatidylethanolamine (dioctadecanoyl, n-C18:0)  (cytosol)
   Genes: BARBAKC583_RS02330

40. Acyl-(acyl carrier protein):phosphate acyltransferase (C18:1) (ACPPAT181)
   H+ + Cis-octadec-11-enoyl-[acyl-carrier protein] (n-C18:1) + Phosphate => Acyl carrier protein + Octadecanoyl-phosphate (n-C18:1)  (cytosol)
   Genes: plsX or (BARBAKC583_RS02405 and plsX)

41. Acyl-phosphate:glycerol-3-phosphate acyltransferase (C18:1) (APG3PAT181)
   Glycerol 3-phosphate + Octadecanoyl-phosphate (n-C18:1) => 1-octadec-11-enoyl-sn-glycerol 3-phosphate + H+ + Phosphate  (cytosol)
   Genes: plsY

42. 1-octadec-7-enoyl-sn-glycerol 3-phosphate O-acyltransferase (n-C18:1) (AGPAT181), EC 2.3.1.51
   1-octadec-11-enoyl-sn-glycerol 3-phosphate + Cis-octadec-11-enoyl-[acyl-carrier protein] (n-C18:1) => Acyl carrier protein + 1,2-dioctadec-11-enoyl-sn-glycerol 3-phosphate  (cytosol)

43. CDP-diacylglycerol synthetase (n-C18:1) (DASYN181), EC 2.7.7.41
   CTP + H+ + 1,2-dioctadec-11-enoyl-sn-glycerol 3-phosphate => CDP-1,2-dioctadec-11-enoylglycerol + Diphosphate  (cytosol)
   Genes: BARBAKC583_RS02820

44. Phosphatidylglycerol synthase (n-C18:1) (PGSA181), EC 2.7.8.5
   CDP-1,2-dioctadec-11-enoylglycerol + Glycerol 3-phosphate => CMP + H+ + Phosphatidylglycerophosphate (dioctadec-11-enoyl, n-C18:1)  (cytosol)
   Genes: pgsA

45. Phosphatidylserine syntase (n-C18:1) (PSSA181), EC 2.7.8.8
   CDP-1,2-dioctadec-11-enoylglycerol + L-Serine => CMP + H+ + Phosphatidylserine (dioctadec-11-enoyl, n-C18:1)  (cytosol)

46. Phosphatidylserine decarboxylase (n-C18:1) (PSD181), EC 4.1.1.65
   H+ + Phosphatidylserine (dioctadec-11-enoyl, n-C18:1) => CO2 + Phosphatidylethanolamine (dioctadec-11-enoyl, n-C18:1)  (cytosol)
   Genes: BARBAKC583_RS02330

47. Diacylglycerol kinase (n-C12:0) (DAGK120)
   1,2-Diacyl-sn-glycerol (didodecanoyl, n-C12:0) + ATP => ADP + H+ + 1,2-didodecanoyl-sn-glycerol 3-phosphate  (cytosol)

48. Diacylglycerol kinase (n-C14:0) (DAGK140)
   1,2-Diacyl-sn-glycerol (ditetradecanoyl, n-C14:0) + ATP => ADP + H+ + 1,2-ditetradecanoyl-sn-glycerol 3-phosphate  (cytosol)

49. Diacylglycerol kinase (n-C16:0) (DAGK160), EC 2.7.1.107
   1,2-Diacyl-sn-glycerol (dihexadecanoyl, n-C16:0) + ATP => ADP + H+ + 1,2-dihexadecanoyl-sn-glycerol 3-phosphate  (cytosol)

50. Diacylglycerol kinase (n-C18:0) (DAGK180)
   1,2-Diacyl-sn-glycerol (dioctadecanoyl, n-C18:0) + ATP => ADP + H+ + 1,2-dioctadecanoyl-sn-glycerol 3-phosphate  (cytosol)

51. Glycerophosphodiester phosphodiesterase (Glycerophosphocholine) (GPDDA1), EC 3.1.4.46
   Sn-Glycero-3-phosphocholine + H2O => Choline + Glycerol 3-phosphate + H+  (cytosol)
   Genes: BARBAKC583_RS01655

52. Glycerol-3-phosphate dehydrogenase (NAD) (G3PD1), EC 1.1.1.94
   Glycerol 3-phosphate + NAD+ <=> Dihydroxyacetone phosphate + H+ + NADH  (cytosol)
   Genes: BARBAKC583_RS05810

53. Glycerophosphodiester phosphodiesterase (Glycerophosphoserine) (GPDDA3), EC 3.1.4.46
   Glycerophosphoserine + H2O => Glycerol 3-phosphate + H+ + L-Serine  (cytosol)
   Genes: BARBAKC583_RS01655

54. Glycerophosphodiester phosphodiesterase (Glycerophosphoglycerol) (GPDDA4), EC 3.1.4.46
   Glycerophosphoglycerol + H2O => Glycerol + Glycerol 3-phosphate + H+  (cytosol)
   Genes: BARBAKC583_RS01655

55. Glycerophosphodiester phosphodiesterase (Glycerophosphoinositol) (GPDDA5), EC 3.1.4.44
   Sn-Glycero-3-phospho-1-inositol + H2O => Glycerol 3-phosphate + H+ + Myo-Inositol  (cytosol)
   Genes: BARBAKC583_RS01655

56. Lysophospholipase L2 (2-acylglycerophosphotidate, n-C14:1) (LPLIPAL2A141), EC 3.1.1.5
   2-tetradec-7-enoyl-sn-glycerol 3-phosphate + H2O => Glycerol 3-phosphate + 2 H+ + Tetradecenoate (n-C14:1)  (cytosol)

57. Lysophospholipase L2 (2-acylglycerophosphoethanolamine, n-C14:0) (LPLIPAL2E140)
   2-Acyl-sn-glycero-3-phosphoethanolamine (n-C14:0) + H2O => Sn-Glycero-3-phosphoethanolamine + H+ + Tetradecanoate (n-C14:0)  (cytosol)

58. Glycerophosphodiester phosphodiesterase (Glycerophosphoethanolamine) (GPDDA2), EC 3.1.4.46
   Sn-Glycero-3-phosphoethanolamine + H2O => Ethanolamine + Glycerol 3-phosphate + H+  (cytosol)
   Genes: BARBAKC583_RS01655

59. 2-acyl-glycerophospho-glycerol acyltransferase (n-C14:0) (2AGPGAT140)
   2-Acyl-sn-glycero-3-phosphoglycerol (n-C14:0) + ATP + Tetradecanoate (n-C14:0) => AMP + Phosphatidylglycerol (ditetradecanoyl, n-C14:0) + Diphosphate  (cytosol)

60. Lysophospholipase L2 (2-acylglycerophosphoethanolamine, n-C16:0) (LPLIPAL2E160), EC 3.1.1.5
   2-Acyl-sn-glycero-3-phosphoethanolamine (n-C16:0) + H2O => Sn-Glycero-3-phosphoethanolamine + H+ + Hexadecanoate (n-C16:0)  (cytosol)

61. 2-acyl-glycerophospho-glycerol acyltransferase (n-C16:0) (2AGPGAT160)
   2-Acyl-sn-glycero-3-phosphoglycerol (n-C16:0) + ATP + Hexadecanoate (n-C16:0) => AMP + Phosphatidylglycerol (dihexadecanoyl, n-C16:0) + Diphosphate  (cytosol)

62. Lysophospholipase L2 (2-acylglycerophosphoethanolamine, n-C18:0) (LPLIPAL2E180), EC 3.1.1.5
   2-Acyl-sn-glycero-3-phosphoethanolamine (n-C18:0) + H2O => Sn-Glycero-3-phosphoethanolamine + H+ + Octadecanoate (n-C18:0)  (cytosol)

63. 2-acyl-glycerophospho-glycerol acyltransferase (n-C18:0) (2AGPGAT180)
   2-Acyl-sn-glycero-3-phosphoglycerol (n-C18:0) + ATP + Octadecanoate (n-C18:0) => AMP + Phosphatidylglycerol (dioctadecanoyl, n-C18:0) + Diphosphate  (cytosol)

64. Phosphatidylglycerol phosphate phosphatase (periplasm, n-C14:0) (PGPP120pp), EC 3.1.3.27
   H2O + Phosphatidylglycerophosphate (didodecanoyl, n-C12:0) => Phosphatidylglycerol (didodecanoyl, n-C12:0) + Phosphate  (periplasm)

65. Cardiolipin synthase (periplasmic, n-C12:0) (CLPNS120pp)
   2 Phosphatidylglycerol (didodecanoyl, n-C12:0) <=> Cardiolipin (tetradodecanoyl, n-C12:0) + Glycerol  (periplasm)

66. Cardiolipin hydrolase (periplasm, n-C12:0) (CLPNH120pp)
   Cardiolipin (tetradodecanoyl, n-C12:0) + H2O => H+ + 1,2-didodecanoyl-sn-glycerol 3-phosphate + Phosphatidylglycerol (didodecanoyl, n-C12:0)  (periplasm)

67. Phosphatidate phosphatase (periplasmic, n-C12:0) (PAPA120pp)
   H2O + 1,2-didodecanoyl-sn-glycerol 3-phosphate => 1,2-Diacyl-sn-glycerol (didodecanoyl, n-C12:0) + Phosphate  (periplasm)

68. Phospholipase A2 (phosphatidate, n-C12:0) (periplasm) (PLIPA2A120pp), EC 3.1.1.4
   H2O + 1,2-didodecanoyl-sn-glycerol 3-phosphate => 1-dodecanoyl-sn-glycerol 3-phosphate + Dodecanoate (n-C12:0) + H+  (periplasm)

69. Lysophospholipase L1 (2-acylglycerophosphotidate, n-C12:0) (periplasm) (LPLIPAL1A120pp), EC 3.1.1.5
   1-dodecanoyl-sn-glycerol 3-phosphate + H2O => Dodecanoate (n-C12:0) + Glycerol 3-phosphate + H+  (periplasm)

70. Cardiolipin synthase (periplasmic, n-C14:0) (CLPNS140pp)
   2 Phosphatidylglycerol (ditetradecanoyl, n-C14:0) <=> Cardiolipin (tetratetradecanoyl, n-C14:0) + Glycerol  (periplasm)

71. Cardiolipin hydrolase (periplasm, n-C14:0) (CLPNH140pp)
   Cardiolipin (tetratetradecanoyl, n-C14:0) + H2O => H+ + 1,2-ditetradecanoyl-sn-glycerol 3-phosphate + Phosphatidylglycerol (ditetradecanoyl, n-C14:0)  (periplasm)

72. Phosphatidate phosphatase (periplasmic, n-C14:0) (PAPA140pp)
   H2O + 1,2-ditetradecanoyl-sn-glycerol 3-phosphate => 1,2-Diacyl-sn-glycerol (ditetradecanoyl, n-C14:0) + Phosphate  (periplasm)

73. Phospholipase A1 (phosphatidylglycerol, n-C14:0) (periplasm) (PLIPA1G140pp)
   H2O + Phosphatidylglycerol (ditetradecanoyl, n-C14:0) => 2-Acyl-sn-glycero-3-phosphoglycerol (n-C14:0) + H+ + Tetradecanoate (n-C14:0)  (periplasm)

74. Cardiolipin synthase (periplasmic, n-C14:1) (CLPNS141pp)
   2 Phosphatidylglycerol (ditetradec-7-enoyl, n-C14:1) <=> Cardiolipin (tetratetradec-7-enoyl, n-C14:1) + Glycerol  (periplasm)

75. Cardiolipin hydrolase (periplasm, n-C14:1) (CLPNH141pp)
   Cardiolipin (tetratetradec-7-enoyl, n-C14:1) + H2O => H+ + 1,2-ditetradec-7-enoyl-sn-glycerol 3-phosphate + Phosphatidylglycerol (ditetradec-7-enoyl, n-C14:1)  (periplasm)

76. Phospholipase A1 (phosphatidate, n-C14:1) (periplasm) (PLIPA1A141pp), EC 3.1.1.32
   H2O + 1,2-ditetradec-7-enoyl-sn-glycerol 3-phosphate => 2-tetradec-7-enoyl-sn-glycerol 3-phosphate + Tetradecenoate (n-C14:1)  (periplasm)

77. Cardiolipin synthase (periplasmic, n-C16:0) (CLPNS160pp)
   2 Phosphatidylglycerol (dihexadecanoyl, n-C16:0) <=> Cardiolipin (tetrahexadecanoyl, n-C16:0) + Glycerol  (periplasm)

78. Cardiolipin hydrolase (periplasm, n-C16:0) (CLPNH160pp)
   Cardiolipin (tetrahexadecanoyl, n-C16:0) + H2O => H+ + 1,2-dihexadecanoyl-sn-glycerol 3-phosphate + Phosphatidylglycerol (dihexadecanoyl, n-C16:0)  (periplasm)

79. Phosphatidate phosphatase (periplasmic, n-C16:0) (PAPA160pp), EC 3.1.3.4
   H2O + 1,2-dihexadecanoyl-sn-glycerol 3-phosphate => 1,2-Diacyl-sn-glycerol (dihexadecanoyl, n-C16:0) + Phosphate  (periplasm)

80. Phospholipase A1 (phosphatidylglycerol, n-C16:0) (periplasm) (PLIPA1G160pp)
   H2O + Phosphatidylglycerol (dihexadecanoyl, n-C16:0) => 2-Acyl-sn-glycero-3-phosphoglycerol (n-C16:0) + H+ + Hexadecanoate (n-C16:0)  (periplasm)

81. Cardiolipin synthase (periplasmic, n-C18:0) (CLPNS180pp)
   2 Phosphatidylglycerol (dioctadecanoyl, n-C18:0) <=> Cardiolipin (tetraoctadecanoyl, n-C18:0) + Glycerol  (periplasm)

82. Cardiolipin hydrolase (periplasm, n-C18:0) (CLPNH180pp)
   Cardiolipin (tetraoctadecanoyl, n-C18:0) + H2O => H+ + 1,2-dioctadecanoyl-sn-glycerol 3-phosphate + Phosphatidylglycerol (dioctadecanoyl, n-C18:0)  (periplasm)

83. Phosphatidate phosphatase (periplasmic, n-C18:0) (PAPA180pp)
   H2O + 1,2-dioctadecanoyl-sn-glycerol 3-phosphate => 1,2-Diacyl-sn-glycerol (dioctadecanoyl, n-C18:0) + Phosphate  (periplasm)

84. Phospholipase A1 (phosphatidylglycerol, n-C18:0) (periplasm) (PLIPA1G180pp)
   H2O + Phosphatidylglycerol (dioctadecanoyl, n-C18:0) => 2-Acyl-sn-glycero-3-phosphoglycerol (n-C18:0) + H+ + Octadecanoate (n-C18:0)  (periplasm)

85. Phosphatidylglycerol phosphate phosphatase (periplasm, n-C14:0) (PGPP140pp)
   H2O + Phosphatidylglycerophosphate (ditetradecanoyl, n-C14:0) => Phosphatidylglycerol (ditetradecanoyl, n-C14:0) + Phosphate  (periplasm)

86. Phosphatidylglycerol phosphate phosphatase (periplasm, n-C14:1) (PGPP141pp)
   H2O + Phosphatidylglycerophosphate (ditetradec-7-enoyl, n-C14:1) => Phosphatidylglycerol (ditetradec-7-enoyl, n-C14:1) + Phosphate  (periplasm)

87. Phosphatidylglycerol phosphate phosphatase (periplasm, n-C16:0) (PGPP160pp), EC 3.1.3.27
   H2O + Phosphatidylglycerophosphate (dihexadecanoyl, n-C16:0) => Phosphatidylglycerol (dihexadecanoyl, n-C16:0) + Phosphate  (periplasm)

88. Phosphatidylglycerol phosphate phosphatase (periplasm, n-C16:1) (PGPP161pp), EC 3.1.3.27
   H2O + Phosphatidylglycerophosphate (dihexadec-9-enoyl, n-C16:1) => Phosphatidylglycerol (dihexadec-9-enoyl, n-C16:1) + Phosphate  (periplasm)

89. Phospholipase A2 (phosphatidylglycerol, n-C16:1) (periplasm) (PLIPA2G161pp)
   H2O + Phosphatidylglycerol (dihexadec-9-enoyl, n-C16:1) => 1-Acyl-sn-glycero-3-phosphoglycerol (n-C16:1) + H+ + Hexadecenoate (n-C16:1)  (periplasm)

90. Lysophospholipase L1 (2-acylglycerophosphoglycerol, n-C16:1) (periplasm) (LPLIPAL1G161pp)
   1-Acyl-sn-glycero-3-phosphoglycerol (n-C16:1) + H2O => Glycerophosphoglycerol + H+ + Hexadecenoate (n-C16:1)  (periplasm)

91. Phosphatidylglycerol phosphate phosphatase (periplasm, n-C18:0) (PGPP180pp), EC 3.1.3.27
   H2O + Phosphatidylglycerophosphate (dioctadecanoyl, n-C18:0) => Phosphatidylglycerol (dioctadecanoyl, n-C18:0) + Phosphate  (periplasm)

92. Phosphatidylglycerol phosphate phosphatase (periplasm, n-C18:1) (PGPP181pp), EC 3.1.3.27
   H2O + Phosphatidylglycerophosphate (dioctadec-11-enoyl, n-C18:1) => Phosphatidylglycerol (dioctadec-11-enoyl, n-C18:1) + Phosphate  (periplasm)

93. Phospholipase A2 (phosphatidylglycerol, n-C18:1) (periplasm) (PLIPA2G181pp)
   H2O + Phosphatidylglycerol (dioctadec-11-enoyl, n-C18:1) => 1-Acyl-sn-glycero-3-phosphoglycerol (n-C18:1) + H+ + Octadecenoate (n-C18:1)  (periplasm)

94. Lysophospholipase L1 (2-acylglycerophosphoglycerol, n-C18:1) (periplasm) (LPLIPAL1G181pp)
   1-Acyl-sn-glycero-3-phosphoglycerol (n-C18:1) + H2O => Glycerophosphoglycerol + H+ + Octadecenoate (n-C18:1)  (periplasm)

95. Phospholipase A1 (phosphatidylethanolamine, n-C12:0) (periplasm) (PLIPA1E120pp)
   H2O + Phosphatidylethanolamine (didodecanoyl, n-C12:0) => 2-Acyl-sn-glycero-3-phosphoethanolamine (n-C12:0) + Dodecanoate (n-C12:0) + H+  (periplasm)

96. Phospholipase A1 (phosphatidylethanolamine, n-C14:0) (periplasm) (PLIPA1E140pp)
   H2O + Phosphatidylethanolamine (ditetradecanoyl, n-C14:0) => 2-Acyl-sn-glycero-3-phosphoethanolamine (n-C14:0) + H+ + Tetradecanoate (n-C14:0)  (periplasm)

97. Phospholipase A1 (phosphatidylethanolamine, n-C16:0) (periplasm) (PLIPA1E160pp), EC 3.1.1.32
   H2O + Phosphatidylethanolamine (dihexadecanoyl, n-C16:0) => 2-Acyl-sn-glycero-3-phosphoethanolamine (n-C16:0) + H+ + Hexadecanoate (n-C16:0)  (periplasm)

98. Phospholipase A1 (phosphatidylethanolamine, n-C18:0) (periplasm) (PLIPA1E180pp), EC 3.1.1.32
   H2O + Phosphatidylethanolamine (dioctadecanoyl, n-C18:0) => 2-Acyl-sn-glycero-3-phosphoethanolamine (n-C18:0) + H+ + Octadecanoate (n-C18:0)  (periplasm)

99. Phospholipase A2 (phosphatidylethanolamine, n-C18:1) (periplasm) (PLIPA2E181pp)
   H2O + Phosphatidylethanolamine (dioctadec-11-enoyl, n-C18:1) => 1-Acyl-sn-glycero-3-phosphoethanolamine (n-C18:1) + H+ + Octadecenoate (n-C18:1)  (periplasm)

100. Lysophospholipase L1 (2-acylglycerophosphoethanolamine, n-C18:1) (periplasm) (LPLIPAL1E181pp)
   1-Acyl-sn-glycero-3-phosphoethanolamine (n-C18:1) + H2O => Sn-Glycero-3-phosphoethanolamine + H+ + Octadecenoate (n-C18:1)  (periplasm)